Phenylacetate degradation in Mobilitalea sibirica

Class: Aromatic compound metabolism. Proteins placed by automatic annotation (unreviewed entries).

Member: phenylacetate--CoA ligase (EC 6.2.1.30). Genes: I5677_01430 (A0A8J7HA30), I5677_01410 (A0A8J7HB31)
  2-phenylacetate + ATP + CoA = phenylacetyl-CoA + AMP + diphosphate [RHEA:20956]
